Flagellar assembly - Salicibibacter cibarius
KEGG pathway scia02040
Organism: Salicibibacter cibarius (Prokaryotes > Bacteria > Bacilli > Salicibibacter)
Projected from a reference pathway through KEGG orthologs, so not all of it need apply to this organism.
Class: Cellular Processes > Cell motility

[Genes]
- fliE (HUG15_12975): flagellar hook-basal body complex protein FliE [K02408]
- fliF (HUG15_12970): flagellar M-ring protein FliF [K02409]
- fliG (HUG15_12965): flagellar motor switch protein FliG [K02410]
- fliH (HUG15_12960): flagellar assembly protein FliH [K02411]
- fliI (HUG15_12955): flagellar protein export ATPase FliI [K02412; EC 7.4.2.8]
- fliJ (HUG15_12950): flagellar export protein FliJ [K02413]
- HUG15_12940: flagellar hook-length control protein FliK [K02414]
- HUG15_12925: flagellar basal body-associated FliL family protein [K02415]
- fliM (HUG15_12915): flagellar motor switch protein FliM [K02416]
- fliY (HUG15_12910): flagellar motor switch phosphatase FliY [K02417]
- HUG15_12900: flagellar biosynthetic protein FliO [K02418]
- fliP (HUG15_12895): flagellar type III secretion system pore protein FliP [K02419]
- fliQ (HUG15_12890): flagellar biosynthesis protein FliQ [K02420]
- fliR (HUG15_12885): flagellar type III secretion system protein FliR [K02421]
- flhA (HUG15_12875): flagellar biosynthesis protein FlhA [K02400]
- flhB (HUG15_12880): flagellar biosynthesis protein FlhB [K02401]
- flgB (HUG15_12985): flagellar basal body rod protein FlgB [K02387]
- flgC (HUG15_12980): flagellar basal body rod protein FlgC [K02388]
- flgD (HUG15_12935): flagellar hook assembly protein FlgD [K02389]
- flgG (HUG15_12930): flagellar basal body rod protein FlgG [K02390]
- HUG15_21880: flagellar hook-basal body protein [K02391]
- HUG15_21875: flagellar hook-basal body protein [K02392]
- flgK (HUG15_21550): flagellar hook-associated protein FlgK [K02396]
- flgL (HUG15_21545): flagellar hook-associated protein FlgL [K02397]
- HUG15_05990: flagellin [K02406]
- fliD (HUG15_21510): flagellar filament capping protein FliD [K02407]
- fliS (HUG15_21505): flagellar export chaperone FliS [K02422]
- motP (HUG15_18380): flagellar motor protein MotP [K02556]
- motB (HUG15_18375): flagellar motor protein MotB [K02557]
- flgM (HUG15_21560): flagellar biosynthesis anti-sigma factor FlgM [K02398]
- rpoD (HUG15_09825): RNA polymerase sigma factor RpoD [K03086]
- rpoN (HUG15_21275): RNA polymerase factor sigma-54 [K03092]
- HUG15_12860: FliA/WhiG family RNA polymerase sigma factor [K02405]
